MapMan bin: Coenzyme metabolism > FMN/FAD biosynthesis > FAD pyrophosphatase
Species: Zea mays
Database: MapMan bin assignment (PLAZA 5.0)
Identifier: 7.10.12
Parent bin: Coenzyme metabolism > FMN/FAD biosynthesis

Genes assigned to this bin (2):
- LOC100192798 (nudix hydrolase 23)
- LOC100272585 (Nudix hydrolase 23 chloroplastic)
